Perturbations to host-cell autophagy, induced by SARS-CoV-2 proteins
Organism: Mus musculus. WikiPathways WP4936.
This pathway was inferred from Homo sapiens pathway WP4936.gpml (WP4936_r140460) with a 86.0% conversion rate.
Classified as: COVID-19; altered autophagy pathway; infectious disease pathway

Overview of perturbations to host-cell autophagy, induced by distinct proteins of SARS-CoV-2, derived from the network diffusion model and overlaid with the changes in protein levels, ubiquitination and phosphorylation induced by SARS-CoV-2 infection.
Protein phosphorylation sites were added based on information from PhosphoSitePlus (R), www.phosphosite.org.

Interactions (the order is not curated; it follows the arrows of the diagram):
1. Akt1 {S477-P at Ser477} inhibits TSC2 {S981-Ub, S664-P, T1462-P, S1155-Ub}
2. Pkm leads to Akt1s1 {S183-P at Ser183} (dashed line)
3. orf3 binds Rheb
4. Rheb leads to Mlst8:Mtor {S2478-P at Ser2478}:Deptor {S244-P at Ser244}:Rptor {S722-P at Ser722} complex
5. Mlst8:Mtor {S2478-P at Ser2478}:Deptor {S244-P at Ser244}:Rptor {S722-P at Ser722} complex leads to Akt1s1 {S183-P at Ser183}
6. Mlst8:Mtor {S2478-P at Ser2478}:Deptor {S244-P at Ser244}:Rptor {S722-P at Ser722} complex leads to Rps6kb1 (dashed line)
7. Mlst8:Mtor {S2478-P at Ser2478}:Deptor {S244-P at Ser244}:Rptor {S722-P at Ser722} complex leads to Larp1 {S766-P at Ser766}
8. Mlst8:Mtor {S2478-P at Ser2478}:Deptor {S244-P at Ser244}:Rptor {S722-P at Ser722} complex inhibits (Atg13, Rb1cc1 {S1222-P at Ser1222}, Ulk1 {S638-P, S623-P, S469-P, S556-P, T660-P})
9. Rps6kb1 leads to Eif4b {S459-P, S93-P, S283-P, S422-P, S425-P, S445-P}
10. Rps6kb1 leads to Rps6 {S203-Ub, K58-Ub, K143-Ub, S236-P, K149-Ub}
11. Lamtor1 {S98-P at Ser98, K20-Ub at Lys20, S27-P at Ser27, S144-P at Ser144, S42-P at Ser42} leads to Mlst8:Mtor {S2478-P at Ser2478}:Deptor {S244-P at Ser244}:Rptor {S722-P at Ser722} complex
12. GSK3 leads to TSC2 {S981-Ub, S664-P, T1462-P, S1155-Ub}
13. GSK3 inhibits Rheb
14. Prkaa2 inhibits Mlst8:Mtor {S2478-P at Ser2478}:Deptor {S244-P at Ser244}:Rptor {S722-P at Ser722} complex
15. Vps41 -- Rab7 {S72-P at Ser72}
16. Vps39 -- Rab7 {S72-P at Ser72}
17. Deptor {S244-P at Ser244} inhibits Mtor {S2478-P at Ser2478}
18. orf3 binds HOPS COMPLEX (Vps16:Vps11:Vps41:Vps18:Vps33a {K278-Ub}:Vps39 complex)
19. HOPS COMPLEX (Vps16:Vps11:Vps41:Vps18:Vps33a {K278-Ub}:Vps39 complex) leads to Vamp8 {K47-Ub, K59-Ub}
20. Vps33a {K278-Ub} -- SNAREs
21. Phagophore [nucleus] leads to Autophagosome/ Late endosome (promoted by Calcoco2, Tmem59 {K302-Ub, K287-Ub, K315-Ub}, Ppp1r9a, Optn {K435-Ub, K424-Ub, K448-Ub, S526-P}, (Atg13, Rb1cc1 {S1222-P at Ser1222}, Ulk1 {S638-P, S623-P, S469-P, S556-P, T660-P}), Sqstm1 {S272-P, S306-P}, Gabarapl2 {K13-Ub} (itself with Atg4a-ps, Atg7, Atg3); inhibited by Rps6 {S203-Ub, K58-Ub, K143-Ub, S236-P, K149-Ub}; with Atg5:Atg12:Atg16l1 complex (itself promoted by Atg2b {S1767-P, S255-P, S497-P, S1579-P}))
22. Autophagosome/ Late endosome leads to Autophago lysosome (promoted by Vamp8 {K47-Ub, K59-Ub}, Lysosome)
23. orf3 binds Tax1bp1
24. orf3 binds Gabarapl2 {K13-Ub}
25. Gabarapl2 {K13-Ub} -- MAP1LC3B {K42-Ub}
26. nsp6 binds Ppp1r9a
27. nsp6 binds Atg9a {S656-P, S828-P}
28. nsp6 binds Nbr1
29. Atg9a {S656-P, S828-P} leads to Phagophore (dashed line)
30. Binding binds Binding

Also drawn, without a connecting line: Lamp2 {K402-Ub}; Apob

Genes and proteins (45): Mlst8, Atg5, Vps16, Vps11, Larp1, Atg13, Prkaa2, Tax1bp1, Pkm, Sqstm1, Ppp1r9a, Optn, Map1lc3b, Atg7, Rab7, Vps41, Calcoco2, Gabarapl2, Atg4a-ps, Mtor, Rps6kb1, Atg3, Deptor, Rps6, Atg12, Akt1, Rb1cc1, Vps18, Akt1s1, Atg16l1, Rheb, Rptor, Ulk1, Vps33a, Atg9a, Vps39, Tsc2, Eif4b, Lamp2, Apob, Nbr1, Vamp8, Tmem59, Lamtor1, Atg2b

Diagram labels: Cargo sequestration; Fusion
Notes on components:
- Ppp1r9a: Also known as NRB1
- orf3: orf3 has no identifiers, but orf3a and orf3b do, and orf3a is the only one with enough amino acids to be structure in Figure 3
Literature for components:
- nsp6: PMID 33845483
References:
- Alexey Stukalov, Virginie Girault, Vincent Grass, Valter Bergant, Ozge Karayel, Christian Urban, Darya A. Haas, Yiqi Huang, Lila Oubraham, Anqi Wang, Sabri M. Hamad, Antonio Piras, Maria Tanzer, Fynn M. Hansen, Thomas Enghleitner, Maria Reinecke, Teresa M. Lavacca, Rosina Ehmann, Roman Wölfel, Jörg Jores, Bernhard Kuster, Ulrike Protzer, Roland Rad, John Ziebuhr, Volker Thiel, Pietro Scaturro, Matthias Mann, Andreas Pichlmair (2020) Multi-level proteomics reveals host-perturbation strategies of SARS-CoV-2 and SARS-CoV Nature. PMID 33845483